A KEGG organism pathway
Organism: Acidithiobacillus ferrianus (Prokaryotes > Bacteria > other Pseudomonadota > Acidithiobacillus)
Genes are placed on KEGG's reference pathway by orthology. The organism may not use every step.
Only part of this genome's gene assignments is listed here.

[Reactions]
* Enzyme N6-(dihydrolipoyl)lysine => Enzyme N6-(lipoyl)lysine. Enzyme N6-(dihydrolipoyl)lysine + NAD+ <=> Enzyme N6-(lipoyl)lysine + NADH + H+ (R07618, EC 1.8.1.4). Catalysed by dihydrolipoyl dehydrogenase: GL267_000735.

The pathway described above: Valine, leucine and isoleucine degradation - Acidithiobacillus ferrianus
KEGG pathway afh00280
Class: Metabolism > Amino acid metabolism
